Nicotinate and nicotinamide metabolism - Sphingosinicella wutangchuni LY54
KEGG pathway swu00760
Organism: Sphingosinicella wutangchuni LY54 (Prokaryotes > Bacteria > Alphaproteobacteria > Sphingomonas)
Genes are placed on KEGG's reference pathway by orthology. The organism may not use every step.
Only part of this genome's gene assignments is listed here.
Class: Metabolism > Metabolism of cofactors and vitamins

[Reactions]
Iminoaspartate => Quinolinate. Quinolinate + 2 H2O + Orthophosphate <=> Iminoaspartate + Glycerone phosphate (R04292, EC 2.5.1.72). Catalysed by quinolinate synthase: nadA (SH591_04155).
Deamino-NAD+ => Nicotinate D-ribonucleotide. Deamino-NAD+ + H2O <=> AMP + Nicotinate D-ribonucleotide (R03004, EC 3.6.1.9). Catalysed by nucleoside triphosphate diphosphatase: mazG (SH591_01320).
NAD+ => Nicotinamide D-ribonucleotide. NAD+ + H2O <=> AMP + Nicotinamide D-ribonucleotide (R00103, EC 3.6.1.9). Catalysed by nucleoside triphosphate diphosphatase: mazG.
